RNA biosynthesis > organelle machinery > RNA polymerase activities > plastid-encoded RNA polymerase (PEP) complex > core components
Lupinus albus, MapMan bin assignment (PLAZA 5.0)

Identifier: 15.6.1.2.1
Parent bin: RNA biosynthesis > organelle machinery > RNA polymerase activities > plastid-encoded RNA polymerase (PEP) complex
Child terms with annotated genes: RNA biosynthesis > organelle machinery > RNA polymerase activities > plastid-encoded RNA polymerase (PEP) complex > core components > core component RpoA (2); RNA biosynthesis > organelle machinery > RNA polymerase activities > plastid-encoded RNA polymerase (PEP) complex > core components > core component RpoB (1); RNA biosynthesis > organelle machinery > RNA polymerase activities > plastid-encoded RNA polymerase (PEP) complex > core components > core component RpoC1 (2); RNA biosynthesis > organelle machinery > RNA polymerase activities > plastid-encoded RNA polymerase (PEP) complex > core components > core component RpoC2 (2)

RNA biosynthesis > organelle machinery > RNA polymerase activities > plastid-encoded RNA polymerase (PEP) complex > core components > core component RpoA (2):
- Lalb_Chr03g0039311
- Lalb_Chr25g0283351

RNA biosynthesis > organelle machinery > RNA polymerase activities > plastid-encoded RNA polymerase (PEP) complex > core components > core component RpoB (1):
Lalb_Chr09g0335411

RNA biosynthesis > organelle machinery > RNA polymerase activities > plastid-encoded RNA polymerase (PEP) complex > core components > core component RpoC1 (2):
- Lalb_Chr09g0335381
- Lalb_Chr24g0400941

RNA biosynthesis > organelle machinery > RNA polymerase activities > plastid-encoded RNA polymerase (PEP) complex > core components > core component RpoC2 (2):
- Lalb_Chr09g0335361
- Lalb_Chr09g0335371
